Pentose and glucuronate interconversion in Variovorax paradoxus

Class: Carbohydrate metabolism. Proteins placed by automatic annotation (unreviewed entries).

Member: mannonate dehydratase (EC 4.2.1.8). Genes: rspA (VPARA_08280, A0A0H2MAW6)
  D-mannonate = 2-dehydro-3-deoxy-D-gluconate + H2O [RHEA:20097]
